Akap12
Organism: Mus musculus (translated from human by orthology)
Identifier: Q9WTQ5
Protein name: A-kinase anchor protein 12

Regulation collected from pathway and interaction resources:
- Cdk1 (Cyclin-dependent kinase 1) activates Akap12 [PhosphoSite, REACH, SIGNOR, Sparser, iPTMnet; PMID 23063527, 23787043, 24239028, 30414309]
- Atr activates Akap12 [PhosphoSite, REACH, RLIMS-P, SIGNOR, SPIKE, Sparser; PMID 27683220, 18077418]
- Atm (Serine-protein kinase ATM) acts on Akap12 [SPIKE; PMID 17525332]
- Grk2 (G protein-coupled receptor kinase 2) acts on Akap12 [HPRD, PhosphoPoint; PMID 11309381]
- Prkaca (cAMP-dependent protein kinase catalytic subunit alpha) activates Akap12 [PhosphoSite, SIGNOR, iPTMnet; PMID 14657015]
- Prkca acts on Akap12 [HPRD, PhosphoPoint; PMID 11316952]
- Signalling regulators without a cited paper, each acts on Akap12: Mapk1 [iPTMnet]
- Sp1 induces transcription of Akap12 [ExTRI, NTNU.Curated; PMID 17626016, 20568114]
- Sp3 (Transcription factor Sp3) represses transcription of Akap12 [ExTRI, NTNU.Curated; PMID 17626016, 20568114]
- Usf1 (Upstream stimulatory factor 1) represses transcription of Akap12 [ExTRI, NTNU.Curated; PMID 17626016, 20568114]
- Ar (Androgen receptor) regulates transcription of Akap12 [HTRIdb; PMID 20610535]
- Foxp3 (Forkhead box protein P3) regulates transcription of Akap12 [HTRIdb; PMID 20554955]
- Hdac7 (Histone deacetylase 7) represses transcription of Akap12 [TRRUST; PMID 22584896]
- Srf (Serum response factor) induces transcription of Akap12 [ExTRI, NTNU.Curated; PMID 15590635]
- Phosphorylation at Ser273 by Mapk1 [PhosphoSite]
- Phosphorylation at Thr604 by Cdk1 [PhosphoSite]
- Phosphorylation at Ser613 by Prkaca [PhosphoSite, SIGNOR; PMID 14657015]
- Phosphorylation at Ser628 by Prkaca [PhosphoSite]
- Phosphorylation at Ser682 by Prkaca [PhosphoSite, SIGNOR; PMID 14657015]
- Phosphorylation at Ser684 by Prkaca [PhosphoSite, SIGNOR; PMID 14657015]
- Phosphorylation at Thr716 by Atr [PhosphoSite, REACH, RLIMS-P, SIGNOR, Sparser; PMID 27683220]
- Phosphorylation at Thr751 by Cdk1 [PhosphoSite, REACH, SIGNOR, Sparser; PMID 23063527, 23787043, 24239028, 30414309]; Ccnb1 [PhosphoSite, REACH, SIGNOR, Sparser; PMID 23063527, 23787043, 24239028, 30414309]
- Phosphorylation at Ser774 by Prkaca [PhosphoSite, SIGNOR; PMID 14657015]
- Binding partners, no direction known: Adrb2 [BioGRID, HPRD; PMID 9880537, 11309381]; Egfr [IntAct, Lit-BM-17; PMID 20029029, 31980649]; Fhl1 [HINT, IntAct, Lit-BM-17; PMID 35271311, 21900206, 23414517]; Prkar2a [HINT, HPRD, SPIKE; PMID 16642035, 35271311, 11316952, 12672969, 9497389]